ZNF518B: predicted functional interactions
Reactome functional interaction network. Organism: Homo sapiens.

- ZNF518B has a predicted functional interaction (classifier score) with CBX3 (0.96), HOXB2 (0.91), IKZF5 (0.91).